Urate degradation in Allomesorhizobium camelthorni

Class: Purine metabolism. Proteins placed by automatic annotation (unreviewed entries).

Other members. Genes: puuE (G6N73_17160, A0A6G4WDK1)
